Organism: Ferrimonas marina. Proteins placed by automatic annotation (unreviewed entries).

Member: tRNA (guanine(46)-N(7))-methyltransferase (EC 2.1.1.33). Genes: trmB (SAMN02745129_4116, A0A1M5YDV1)
  guanosine(46) in tRNA + S-adenosyl-L-methionine = N(7)-methylguanosine(46) in tRNA + S-adenosyl-L-homocysteine [RHEA:42708]

Pathway: N(7)-methylguanine-tRNA biosynthesis (trna modification) in Ferrimonas marina.
